# Styrene degradation - Carcharhinus amblyrhynchos (grey reef shark)
KEGG pathway camb00643
Organism: Carcharhinus amblyrhynchos (grey reef shark)
Derived from the reference map by orthology, which does not show that the pathway is active here.
Only part of this genome's gene assignments is listed here.
Class: Metabolism > Xenobiotics biodegradation and metabolism

## Reactions
  4-Maleylacetoacetate <=> 4-Fumarylacetoacetate (R03181, EC 5.2.1.2). Catalysed by maleylacetoacetate isomerase: gstz1 (145352380).
